Organism: Anopheles coluzzii. Proteins placed by automatic annotation (unreviewed entries).

Sub-pathway: xanthine from guanine
Step 1 of 1: guanine deaminase (EC 3.5.4.3). Genes: ACON005282 (A0A6E8VLW8)
  guanine + H2O + H(+) = xanthine + NH4(+) [RHEA:14665]

Pathway: guanine degradation (purine metabolism) in Anopheles coluzzii.
